# Protein modification > phosphorylation > protein kinase (ULK)

Organism: Solanum tuberosum
Source: MapMan bin assignment (PLAZA 5.0)

Genes assigned to this bin (3):
- LOC102588179 (serine/threonine-protein kinase ATG1c-like)
- LOC102588253 (serine/threonine-protein kinase ATG1t)
- LOC102591726 (serine/threonine-protein kinase ATG1c)

Identifier: 18.4.17
Parent bin: Protein modification > phosphorylation
